Organism: Homo sapiens

Predicted complexes listed under this subunit:
EPHA3, [this subunit] [hu.MAP3]
EPHA3, LRATD2, [this subunit] [hu.MAP3]

Subunit: RIPK3